Regulon: Thecc1EG000438 targets
Species: Theobroma cacao
Database: PlantRegMap
Method: promoter scan with the factor's binding motif, no further support

Genes with the motif in their promoter (340):
Thecc1EG000009, Thecc1EG000187, Thecc1EG000195, Thecc1EG000422, Thecc1EG000423, Thecc1EG000547, Thecc1EG000560, Thecc1EG000639, Thecc1EG000653, Thecc1EG001214, Thecc1EG001551, Thecc1EG001610, Thecc1EG001779, Thecc1EG001785, Thecc1EG001806, Thecc1EG001874, Thecc1EG002027, Thecc1EG002110, Thecc1EG002347, Thecc1EG002665, Thecc1EG002755, Thecc1EG002913, Thecc1EG003253, Thecc1EG003923, Thecc1EG004051,
Thecc1EG004052, Thecc1EG004519, Thecc1EG004576, Thecc1EG004689, Thecc1EG004698, Thecc1EG004774, Thecc1EG004781, Thecc1EG005085, Thecc1EG005267, Thecc1EG005347, Thecc1EG005451, Thecc1EG005558, Thecc1EG005569, Thecc1EG005653, Thecc1EG005711, Thecc1EG005749, Thecc1EG005768, Thecc1EG006195, Thecc1EG006220, Thecc1EG006270, Thecc1EG006272, Thecc1EG006366, Thecc1EG006431, Thecc1EG006468, Thecc1EG006481,
Thecc1EG006772, Thecc1EG006976, Thecc1EG007088, Thecc1EG007124, Thecc1EG007239, Thecc1EG007366, Thecc1EG007568, Thecc1EG007611, Thecc1EG007624, Thecc1EG007699, Thecc1EG007747, Thecc1EG007748, Thecc1EG007920, Thecc1EG007940, Thecc1EG008242, Thecc1EG008354, Thecc1EG008356, Thecc1EG008462, Thecc1EG008687, Thecc1EG008859, Thecc1EG008882, Thecc1EG009109, Thecc1EG009952, Thecc1EG010153, Thecc1EG010253,
Thecc1EG010478, Thecc1EG010479, Thecc1EG010673, Thecc1EG010818, Thecc1EG010886, Thecc1EG011076, Thecc1EG011302, Thecc1EG011451, Thecc1EG011480, Thecc1EG011561, Thecc1EG011830, Thecc1EG012063, Thecc1EG012168, Thecc1EG012238, Thecc1EG012239, Thecc1EG012298, Thecc1EG012333, Thecc1EG012486, Thecc1EG012487, Thecc1EG012571, Thecc1EG013376, Thecc1EG013517, Thecc1EG013957, Thecc1EG013988, Thecc1EG014110,
Thecc1EG014246, Thecc1EG014277, Thecc1EG014584, Thecc1EG014735, Thecc1EG015114, Thecc1EG015408, Thecc1EG015458, Thecc1EG015544, Thecc1EG015581, Thecc1EG015612, Thecc1EG015623, Thecc1EG015644, Thecc1EG015797, Thecc1EG016078, Thecc1EG016234, Thecc1EG016372, Thecc1EG016477, Thecc1EG016562, Thecc1EG016598, Thecc1EG016621, Thecc1EG016622, Thecc1EG016648, Thecc1EG016658, Thecc1EG016813, Thecc1EG016837,
Thecc1EG016879, Thecc1EG016943, Thecc1EG017066, Thecc1EG017169, Thecc1EG018342, Thecc1EG018363, Thecc1EG018751, Thecc1EG018798, Thecc1EG018893, Thecc1EG018936, Thecc1EG019027, Thecc1EG019058, Thecc1EG019061, Thecc1EG019154, Thecc1EG019207, Thecc1EG019335, Thecc1EG019377, Thecc1EG019392, Thecc1EG019783, Thecc1EG019847, Thecc1EG019956, Thecc1EG020019, Thecc1EG020098, Thecc1EG020473, Thecc1EG020543,
Thecc1EG020569, Thecc1EG020718, Thecc1EG020856, Thecc1EG021007, Thecc1EG021067, Thecc1EG021109, Thecc1EG021131, Thecc1EG021363, Thecc1EG021523, Thecc1EG021546, Thecc1EG021591, Thecc1EG021596, Thecc1EG021630, Thecc1EG021867, Thecc1EG021946, Thecc1EG021958, Thecc1EG022034, Thecc1EG022079, Thecc1EG022131, Thecc1EG022189, Thecc1EG022197, Thecc1EG022210, Thecc1EG022240, Thecc1EG022335, Thecc1EG022475,
Thecc1EG022627, Thecc1EG022690, Thecc1EG022695, Thecc1EG023100, Thecc1EG023839, Thecc1EG024840, Thecc1EG024846, Thecc1EG024851, Thecc1EG024925, Thecc1EG024967, Thecc1EG025191, Thecc1EG025378, Thecc1EG025407, Thecc1EG025460, Thecc1EG025791, Thecc1EG025810, Thecc1EG025984, Thecc1EG026129, Thecc1EG026311, Thecc1EG026633, Thecc1EG026700, Thecc1EG026724, Thecc1EG026803, Thecc1EG026863, Thecc1EG026888,
Thecc1EG027165, Thecc1EG027229, Thecc1EG027358, Thecc1EG027385, Thecc1EG027452, Thecc1EG027519, Thecc1EG027838, Thecc1EG028111, Thecc1EG028269, Thecc1EG028989, Thecc1EG029029, Thecc1EG029098, Thecc1EG029245, Thecc1EG029246, Thecc1EG029506, Thecc1EG029512, Thecc1EG029654, Thecc1EG029725, Thecc1EG029746, Thecc1EG029774, Thecc1EG029829, Thecc1EG030027, Thecc1EG030054, Thecc1EG030881, Thecc1EG031071,
Thecc1EG031139, Thecc1EG031143, Thecc1EG031332, Thecc1EG031530, Thecc1EG031531, Thecc1EG031538, Thecc1EG031595, Thecc1EG031831, Thecc1EG031862, Thecc1EG031939, Thecc1EG032110, Thecc1EG032665, Thecc1EG033351, Thecc1EG033385, Thecc1EG033778, Thecc1EG033953, Thecc1EG033957, Thecc1EG033962, Thecc1EG033970, Thecc1EG033979, Thecc1EG034012, Thecc1EG034022, Thecc1EG034053, Thecc1EG034115, Thecc1EG034140,
Thecc1EG034168, Thecc1EG034286, Thecc1EG034343, Thecc1EG034420, Thecc1EG034452, Thecc1EG034481, Thecc1EG034487, Thecc1EG034677, Thecc1EG034786, Thecc1EG034918, Thecc1EG035064, Thecc1EG035102, Thecc1EG035185, Thecc1EG035423, Thecc1EG035479, Thecc1EG035481, Thecc1EG035566, Thecc1EG035994, Thecc1EG036367, Thecc1EG036514, Thecc1EG036597, Thecc1EG036673, Thecc1EG036728, Thecc1EG036760, Thecc1EG036976,
Thecc1EG037003, Thecc1EG037018, Thecc1EG037094, Thecc1EG037095, Thecc1EG037145, Thecc1EG037223, Thecc1EG037295, Thecc1EG037310, Thecc1EG037377, Thecc1EG037408, Thecc1EG037518, Thecc1EG037521, Thecc1EG037898, Thecc1EG037949, Thecc1EG038072, Thecc1EG038435, Thecc1EG038473, Thecc1EG038683, Thecc1EG038936, Thecc1EG039298, Thecc1EG039421, Thecc1EG040521, Thecc1EG040652, Thecc1EG040751, Thecc1EG040775,
Thecc1EG041016, Thecc1EG041128, Thecc1EG041176, Thecc1EG041387, Thecc1EG041430, Thecc1EG041724, Thecc1EG041728, Thecc1EG041806, Thecc1EG041982, Thecc1EG042058, Thecc1EG042062, Thecc1EG042150, Thecc1EG042395, Thecc1EG042438, Thecc1EG042466, Thecc1EG042527, Thecc1EG042528, Thecc1EG042737, Thecc1EG042808, Thecc1EG042959, Thecc1EG043049, Thecc1EG043103, Thecc1EG043175, Thecc1EG043182, Thecc1EG043323,
Thecc1EG043518, Thecc1EG044134, Thecc1EG044301, Thecc1EG044568, Thecc1EG044600, Thecc1EG044692, Thecc1EG044725, Thecc1EG045194, Thecc1EG045291, Thecc1EG046292, Thecc1EG046751, Thecc1EG046760, Thecc1EG046934, Thecc1EG047060, Thecc1EG047094
